Chromatin organisation > DNA methylation > RNA-independent DNA methylation > regulatory cofactor (ORTH/VIM)
Cucumis sativus, MapMan bin assignment (MapMan store resource 536)

Identifier: 12.5.2.3
Parent bin: Chromatin organisation > DNA methylation > RNA-independent DNA methylation

Genes assigned to this bin (2):
- csav3_4g030410
- csav3_5g012330
